# Inositol monophosphatase 1 (Inositol monophosphatase ttx-7, ttx-7, UniProt A5JYT5)

Organism: Caenorhabditis elegans
EC: 3.1.3.25; 3.1.3.94

## Function
Responsible for the provision of inositol required for synthesis of phosphatidylinositol and polyphosphoinositides. Has broad substrate specificity and can use myo-inositol monophosphates, myo-inositol 1,3-diphosphate, myo-inositol 1,4-diphosphate, scyllo-inositol-phosphate, D-galactose 1-phosphate, glucose-1-phosphate, glucose-6-phosphate, fructose-1-phosphate, beta-glycerophosphate, and 2'-AMP as substrates (By similarity). Required in central interneurons of the mature nervous system for correct localization of synaptic components. Required for thermotaxis.

## Reactions catalysed
D-Myo-inositol 4-phosphate + Water => myo-Inositol + Phosphoric acid
Myo-inositol 1-phosphate + Water => myo-Inositol + Phosphate
1D-myo-Inositol 3-phosphate + Water => myo-Inositol + Phosphate
D-Myo-inositol 4-phosphate + Water => myo-Inositol + Phosphate